1,6-Anhydro-N-acetylmuramic Acid Recycling (SMP0475173, PW496192)

Organism: Escherichia coli SE15
Category: Metabolite Pathway / Metabolic
Propagated by homology from SMP0002076

Summary
Most bacteria, including Escherichia coli, are composed of murein which protects and stabilizes the cell wall. Over half of the murein is broken down by Escherichia coli and recycled for the next generation. The main muropeptide is GlcNAc-anhydro-N-acetylmuramic acid (anhMurNAc)-l-Ala-γ-d-Glu-meso-Dap-d-Ala which enters the cytoplasm by AmpG protein. The peptide is then released from the muropeptide. 1,6-Anhydro-N-acetylmuramic acid (anhMurNAc) is recycled by its conversion to N-acetylglucosamine-phosphate (GlcNAc-P). The sugar is phosphorylated by anhydro-N-acetylmuramic acid kinase (AnmK) to produce MurNAc-P. Etherase cleaves MurNAc-P to produce N-acetyl-D-glucosamine 6-phosphate. The product can undergo further degradation or be recycled into peptidoglycan monomers. The pathway's final product is a peptidoglycan biosynthesis precursor, UDP-N-acetyl-α-D-muramate. The enzyme muropeptide ligase (mpl), attaches the recovered Ala-Glu-DAP tripeptide to the precursor UDP-N-acetyl-α-D-muramate to return to the peptide to the peptidoglycan biosynthetic pathway to synthesize the cell wall.

Reactions among these elements
1. 1,6-anhydro-N-acetyl-β-muramate + Adenosine triphosphate + Water => N-Acetylmuramate 6-phosphate + Adenosine diphosphate + Hydrogen Ion; enzyme: Anhydro-N-acetylmuramic acid kinase
2. N-Acetylmuramate 6-phosphate + Water <=> N-Acetyl-D-Glucosamine 6-Phosphate + D-Lactic acid; enzyme: N-acetylmuramic acid 6-phosphate etherase
3. N-Acetyl-D-Glucosamine 6-Phosphate + Water => D-glucosamine 6-phosphate + Acetic acid; enzyme: N-acetylglucosamine-6-phosphate deacetylase
4. D-glucosamine 6-phosphate <=> Glucosamine-1P; enzyme: phosphoglucosamine mutase

Proteins
Bifunctional protein glmU; Beta-hexosaminidase; Anhydro-N-acetylmuramic acid kinase; N-acetylmuramic acid 6-phosphate etherase; N-acetylglucosamine-6-phosphate deacetylase; Phosphoglucosamine mutase

Genes in the diagram
glmU

Compounds and other labels in the diagram
1,6-anhydro-N-acetyl-β-muramate; Acetic acid; Acetyl-CoA; Adenosine diphosphate; Adenosine triphosphate; Coenzyme A; D-glucosamine 6-phosphate; D-Lactic acid; diphosphate; GlcNAc-1,6-anhMurNAc-L-Ala-?-D-Glu-DAP-D-Ala; Glucosamine-1P; Hydrogen Ion; L-Ala-γ-D-Glu-DAP-D-Ala; Lipopolysaccharide; N-Acetyl-D-glucosamine; N-Acetyl-D-Glucosamine 6-Phosphate; N-Acetyl-glucosamine 1-phosphate; N-acetyl-β-D-glucosamine(anhydrous)-N-acetylmuramate; N-Acetylmuramate 6-phosphate; Uridine diphosphate-N-acetylglucosamine; Uridine triphosphate; Water

References
PMID 8905232, PMID 9278503, PMID 16738553, PMID 9097039, PMID 9205837, PMID 9143339, PMID 16630633, PMID 2668691, PMID 8244950, PMID 8407787, PMID 8083170, PMID 6395859